# Glycerolipid metabolism - Flavobacterium johnsoniae UW101
KEGG pathway fjo00561
Organism: Flavobacterium johnsoniae UW101 (Prokaryotes > Bacteria > Bacteroidota > Flavobacterium)
Genes are placed on KEGG's reference pathway by orthology. The organism may not use every step.
Class: Metabolism > Lipid metabolism

## Reactions
* 1-Acyl-sn-glycerol 3-phosphate => Phosphatidate. Phosphatidate + CoA <=> 1-Acyl-sn-glycerol 3-phosphate + Acyl-CoA (R02241, EC 2.3.1.51). Catalysed by 1-acyl-sn-glycerol-3-phosphate acyltransferase: Fjoh_0969, Fjoh_0989.
* 1,2-Diacyl-sn-glycerol => Phosphatidate. ATP + 1,2-Diacyl-sn-glycerol <=> ADP + Phosphatidate (R02240, EC 2.7.1.107). Catalysed by diacylglycerol kinase (ATP): Fjoh_2113, Fjoh_4464.
* Digalactosyl-diacylglycerol => 1,2-Diacyl-3-beta-D-galactosyl-sn-glycerol. Digalactosyl-diacylglycerol + H2O <=> 1,2-Diacyl-3-beta-D-galactosyl-sn-glycerol + D-Galactose (R04470, EC 3.2.1.22). Catalysed by alpha-galactosidase: Candidate Alpha-galactosidase (Fjoh_4947).
* D-Glyceraldehyde <=> D-Glycerate. D-Glyceraldehyde + NAD+ + H2O <=> D-Glycerate + NADH + H+ (R01752, EC 1.2.1.3). Catalysed by aldehyde dehydrogenase (NAD+): Fjoh_4713.
* Glycerol <=> D-Glyceraldehyde. Glycerol + NADP+ <=> D-Glyceraldehyde + NADPH + H+ (R01041, EC 1.1.1.2). Catalysed by alcohol dehydrogenase (NADP+): Fjoh_3293.
